MapMan bin: Photosynthesis > photophosphorylation > photosystem II > photosynthetic acclimation > thylakoid grana stacking
Species: Davidia involucrata
Database: MapMan bin assignment (PLAZA 5.0)
Identifier: 1.1.1.5.4
Parent bin: Photosynthesis > photophosphorylation > photosystem II > photosynthetic acclimation
Child terms with annotated genes: Photosynthesis > photophosphorylation > photosystem II > photosynthetic acclimation > thylakoid grana stacking > regulatory factor (RIQ) (2); Photosynthesis > photophosphorylation > photosystem II > photosynthetic acclimation > thylakoid grana stacking > regulatory factor (CURT) (8)

Photosynthesis > photophosphorylation > photosystem II > photosynthetic acclimation > thylakoid grana stacking > regulatory factor (RIQ) (2):
Dinv38665, Dinv22772

Photosynthesis > photophosphorylation > photosystem II > photosynthetic acclimation > thylakoid grana stacking > regulatory factor (CURT) (8):
Dinv13622, Dinv28353, Dinv30479, Dinv32545, Dinv32650, Dinv34260, Dinv38018, Dinv43886
